# Lipoic acid metabolism - Corynebacterium mustelae
KEGG pathway cmv00785
Organism: Corynebacterium mustelae (Prokaryotes > Bacteria > Actinomycetota > Corynebacterium)
Genes are placed on KEGG's reference pathway by orthology. The organism may not use every step.
Class: Metabolism > Metabolism of cofactors and vitamins

Pyruvate oxidation, pyruvate => acetyl-CoA (module M00307, complete in this genome):
(1) Pyruvate + Thiamin diphosphate => 2-(alpha-Hydroxyethyl)thiamine diphosphate. Pyruvate + Thiamin diphosphate <=> 2-(alpha-Hydroxyethyl)thiamine diphosphate + CO2 (R00014, EC 1.2.4.1). Catalysed by pyruvate dehydrogenase E1 component: aceE (CMUST_11330).
(2) 2-(alpha-Hydroxyethyl)thiamine diphosphate + Enzyme N6-(lipoyl)lysine <=> [Dihydrolipoyllysine-residue acetyltransferase] S-acetyldihydrolipoyllysine + Thiamin diphosphate (R03270, EC 1.2.4.1). Catalysed by pyruvate dehydrogenase E1 component: aceE.
(3) [Dihydrolipoyllysine-residue acetyltransferase] S-acetyldihydrolipoyllysine => Acetyl-CoA + Enzyme N6-(dihydrolipoyl)lysine. Acetyl-CoA + Enzyme N6-(dihydrolipoyl)lysine <=> CoA + [Dihydrolipoyllysine-residue acetyltransferase] S-acetyldihydrolipoyllysine (R02569, EC 2.3.1.12). Catalysed by pyruvate dehydrogenase E2 component (dihydrolipoyllysine-residue acetyltransferase): aceF (CMUST_11075).
  Alternative to steps 1-3: Pyruvate => Acetyl-CoA. Pyruvate + CoA + NAD+ <=> Acetyl-CoA + CO2 + NADH + H+ (R00209, EC 1.2.1.104). Catalysed by pyruvate dehydrogenase E1 component: aceE; dihydrolipoyl dehydrogenase: lpd (CMUST_01415); pyruvate dehydrogenase E2 component (dihydrolipoyllysine-residue acetyltransferase): aceF.
(4) Enzyme N6-(dihydrolipoyl)lysine <=> Enzyme N6-(lipoyl)lysine. Enzyme N6-(dihydrolipoyl)lysine + NAD+ <=> Enzyme N6-(lipoyl)lysine + NADH + H+ (R07618, EC 1.8.1.4). Catalysed by dihydrolipoyl dehydrogenase: lpd.

Lipoic acid biosynthesis, plants and bacteria, octanoyl-ACP => dihydrolipoyl-E2/H (module M00881, complete in this genome):
(1) Octanoyl-[acp] => [Lipoyl-carrier protein E2]-N6-octanoyl-L-lysine. Octanoyl-[acp] + Lipoyl-carrier protein E2 <=> [Lipoyl-carrier protein E2]-N6-octanoyl-L-lysine + Acyl-carrier protein (R12427, EC 2.3.1.181). Catalysed by lipoyl(octanoyl) transferase: lipB (CMUST_11105).
(2) [Lipoyl-carrier protein E2]-N6-octanoyl-L-lysine => Enzyme N6-(dihydrolipoyl)lysine. [Lipoyl-carrier protein E2]-N6-octanoyl-L-lysine + [Fe-S] cluster scaffold protein carrying a [4Fe-4S]2+ cluster + 2 S-Adenosyl-L-methionine + 2 Reduced [2Fe-2S] ferredoxin + 8 H+ <=> Enzyme N6-(dihydrolipoyl)lysine + [Fe-S] cluster scaffold protein + 2 Hydrogen sulfide + 4 Fe2+ + 2 L-Methionine + 2 5'-Deoxyadenosine + 2 Oxidized [2Fe-2S] ferredoxin (R12423, EC 2.8.1.8). Catalysed by lipoyl synthase: lipA (CMUST_11110).
(3) From the substrate of step 1: Octanoyl-[acp] => [Glycine cleavage system H]-N6-octanoyl-L-lysine. Octanoyl-[acp] + Glycine cleavage system H <=> [Glycine cleavage system H]-N6-octanoyl-L-lysine + Acyl-carrier protein (R12428, EC 2.3.1.181). Catalysed by lipoyl(octanoyl) transferase: lipB.
(4) [Glycine cleavage system H]-N6-octanoyl-L-lysine => Dihydrolipoylprotein. [Glycine cleavage system H]-N6-octanoyl-L-lysine + [Fe-S] cluster scaffold protein carrying a [4Fe-4S]2+ cluster + 2 S-Adenosyl-L-methionine + 2 Reduced [2Fe-2S] ferredoxin + 8 H+ <=> Dihydrolipoylprotein + [Fe-S] cluster scaffold protein + 2 Hydrogen sulfide + 4 Fe2+ + 2 L-Methionine + 2 5'-Deoxyadenosine + 2 Oxidized [2Fe-2S] ferredoxin (R12424, EC 2.8.1.8). Catalysed by lipoyl synthase: lipA.

Glycine cleavage system (module M00621, complete in this genome):
(1) Glycine + Lipoylprotein <=> [Protein]-S8-aminomethyldihydrolipoyllysine + CO2 (R03425, EC 1.4.4.2). Catalysed by glycine cleavage system P protein (glycine dehydrogenase): gcvP (CMUST_11080).
(2) [Protein]-S8-aminomethyldihydrolipoyllysine + Tetrahydrofolate <=> Dihydrolipoylprotein + 5,10-Methylenetetrahydrofolate + Ammonia (R04125, EC 2.1.2.10). Catalysed by glycine cleavage system T protein (aminomethyltransferase): gcvT (CMUST_11085).
(3) Dihydrolipoylprotein <=> Lipoylprotein. Dihydrolipoylprotein + NAD+ <=> Lipoylprotein + NADH + H+ (R03815, EC 1.8.1.4). Catalysed by dihydrolipoyl dehydrogenase: lpd.
(4) From the substrate of step 2: Glycine + Tetrahydrofolate => Ammonia + 5,10-Methylenetetrahydrofolate. Glycine + Tetrahydrofolate + NAD+ <=> 5,10-Methylenetetrahydrofolate + Ammonia + CO2 + NADH + H+ (R01221, EC 1.4.1.27). Catalysed by glycine cleavage system P protein (glycine dehydrogenase): gcvP; dihydrolipoyl dehydrogenase: lpd; glycine cleavage system T protein (aminomethyltransferase): gcvT; glycine cleavage system H protein: gcvH (CMUST_11090).

Further reactions:
  2-Oxoglutarate + Thiamin diphosphate => 3-Carboxy-1-hydroxypropyl-ThPP. 2-Oxoglutarate + Thiamin diphosphate <=> 3-Carboxy-1-hydroxypropyl-ThPP + CO2 (R00621, EC 1.2.4.2). Catalysed by multifunctional 2-oxoglutarate metabolism enzyme: odhA (CMUST_06145).
  3-Carboxy-1-hydroxypropyl-ThPP + Enzyme N6-(lipoyl)lysine <=> [Dihydrolipoyllysine-residue succinyltransferase] S-succinyldihydrolipoyllysine + Thiamin diphosphate (R03316, EC 1.2.4.2). Catalysed by multifunctional 2-oxoglutarate metabolism enzyme: odhA.
  [Dihydrolipoyllysine-residue succinyltransferase] S-succinyldihydrolipoyllysine => Succinyl-CoA + Enzyme N6-(dihydrolipoyl)lysine. Succinyl-CoA + Enzyme N6-(dihydrolipoyl)lysine <=> CoA + [Dihydrolipoyllysine-residue succinyltransferase] S-succinyldihydrolipoyllysine (R02570, EC 2.3.1.61). Catalysed by multifunctional 2-oxoglutarate metabolism enzyme: odhA.

Modules complete in this genome:
  Glycine cleavage system (M00621)
  Pyruvate oxidation, pyruvate => acetyl-CoA (M00307)
  Lipoic acid biosynthesis, plants and bacteria, octanoyl-ACP => dihydrolipoyl-E2/H (M00881)
